Glycerophospholipid metabolism in Paracoccus aestuarii

Class: Membrane lipid metabolism. Proteins placed by automatic annotation (unreviewed entries).

Member: glycerol-3-phosphate dehydrogenase [NAD(P)(+)] (EC 1.1.1.94); glycerol-3-phosphate dehydrogenase (NAD(+)) (EC 1.1.1.8). Genes: gpsA (D3P06_10750, A0A418ZVP5)
  sn-glycerol 3-phosphate + NAD(+) = dihydroxyacetone phosphate + NADH + H(+) [RHEA:11092]
  sn-glycerol 3-phosphate + NADP(+) = dihydroxyacetone phosphate + NADPH + H(+) [RHEA:11096]
